MapMan bin: Protein biosynthesis > organelle machinery > mitochondrial ribosome > large ribosomal subunit proteome > component mtRPL2-N-terminal
Species: Amborella trichopoda
Database: MapMan bin assignment (PLAZA 5.0)
Identifier: 17.7.1.1.2
Parent bin: Protein biosynthesis > organelle machinery > mitochondrial ribosome > large ribosomal subunit proteome

Genes assigned to this bin (2):
- ATR0660G011
- ATR0661G353
